7-cyano-7-deazaguanine biosynthesis in Solemya velum gill symbiont

Class: Purine metabolism. Proteins placed by automatic annotation (unreviewed entries).

Member: 6-carboxytetrahydropterin synthase (EC 4.1.2.50). Genes: JV46_10260 (A0A0B0HB04)
  7,8-dihydroneopterin 3'-triphosphate + H2O = 6-carboxy-5,6,7,8-tetrahydropterin + triphosphate + acetaldehyde + 2 H(+) [RHEA:27966]
Member: 7-carboxy-7-deazaguanine synthase (EC 4.3.99.3). Genes: queE (JV46_27720, A0A0B0H5L9)
  6-carboxy-5,6,7,8-tetrahydropterin + H(+) = 7-carboxy-7-carbaguanine + NH4(+) [RHEA:27974]
Member: 7-cyano-7-deazaguanine synthase (EC 6.3.4.20). Genes: queC (JV46_27730, A0A0B0HAF2)
  7-carboxy-7-carbaguanine + NH4(+) + 2 ATP = 7-cyano-7-carbaguanine + 2 AMP + 2 diphosphate + 2 H(+) [RHEA:27982]
